One subsystem of EMBL GEMs Pisciglobus halotolerans DSM 27630, a genome-scale metabolic model of Pisciglobus halotolerans DSM 27630: 12 reactions and 8 genes.
The model file names no subsystems; reactions are grouped by the subsystem or pathway that their identifiers have in BiGG, VMH, KEGG or MetaCyc, so a group may be only a fragment of its pathway.

1. Alanyl aminopeptidase (cys-gly), EC 3.4.13.18
   Cys-Gly + H2O → L-Cysteine + Glycine  (cytosol)
   Genes: WP_092093292.1

2. Cysteine synthase  Thiosulfate, EC 2.5.1.47, 2.5.1.49, 4.2.99.8
   O-Acetyl-L-serine + Reduced thioredoxin + Thiosulfate ⇌ Acetate + L-Cysteine + H+ + Sulfite + Oxidized thioredoxin  (cytosol)
   Genes: WP_092093018.1

3. Cysteine Desulfhydrase, EC 4.4.1.8
   L-Cysteine + H2O → Hydrogen sulfide + Ammonium + Pyruvate  (cytosol)
   Genes: WP_092090836.1 or WP_092092446.1

4. Cysteine synthase, EC 2.5.1.65
   O-Acetyl-L-serine + Hydrogen sulfide → Acetate + L-Cysteine + H+  (cytosol)
   Genes: WP_092093018.1

5. Cysteine synthase, EC 2.5.1.47, 2.5.1.65
   O-Acetyl-L-serine + Hydrogen sulfide → Acetate + L-Cysteine  (cytosol)
   Genes: WP_092093018.1

6. Sulfate adenyltransferase, EC 2.7.7.4
   ATP + GTP + H2O + Sulfate → Adenosine 5'-phosphosulfate + GDP + Phosphate + Diphosphate  (cytosol)
   Genes: WP_092091270.1

7. Adenylyl-sulfate kinase, EC 2.7.1.25
   Adenosine 5'-phosphosulfate + ATP → ADP + H+ + 3'-Phosphoadenylyl sulfate  (cytosol)
   Genes: WP_092093442.1

8. Phosphoadenylyl-sulfate reductase (thioredoxin), EC 1.8.4.8
   3'-Phosphoadenylyl sulfate + Reduced thioredoxin → 2 H+ + Adenosine 3',5'-bisphosphate + Sulfite + Oxidized thioredoxin  (cytosol)

9. 3',5'-bisphosphate nucleotidase, EC 3.1.3.7
   H2O + Adenosine 3',5'-bisphosphate → AMP + Phosphate  (cytosol)

10. Serine O-acetyltransferase, EC 2.3.1.30
   Acetyl-CoA + L-Serine ⇌ O-Acetyl-L-serine + CoA  (cytosol)
   Genes: WP_047393060.1

11. O-acetyl-L-serine sulfhydrylase, EC 2.5.1.47
   O-Acetyl-L-serine + Thiosulfate → Acetate + S-Sulfo-L-cysteine  (cytosol)
   Genes: WP_092090715.1 or WP_092093018.1

12. S-sulfo-L-cysteine sulfite lyase
   2 Reduced glutathione + S-Sulfo-L-cysteine → L-Cysteine + Oxidized glutathione + H+ + Sulfite  (cytosol)

Subsystem: Cysteine Metabolism